A KEGG organism pathway
Organism: Moraxella cuniculi (Prokaryotes > Bacteria > other Gammaproteobacteria > Moraxella)
Genes are placed on KEGG's reference pathway by orthology. The organism may not use every step.

## Reaction sequence 1
(1) 3-Phospho-D-glycerate => 3-Phosphonooxypyruvate. 3-Phospho-D-glycerate + NAD+ <=> 3-Phosphonooxypyruvate + NADH + H+ (R01513, EC 1.1.1.95). Catalysed by D-3-phosphoglycerate dehydrogenase / 2-oxoglutarate reductase: serA (NCTC10297_00821).
(2) 3-Phosphonooxypyruvate => O-Phospho-L-serine. O-Phospho-L-serine + 2-Oxoglutarate <=> 3-Phosphonooxypyruvate + L-Glutamate (R04173, EC 2.6.1.52). Catalysed by phosphoserine aminotransferase: serC (NCTC10297_01479).
(3) O-Phospho-L-serine => L-Serine. O-Phospho-L-serine + H2O <=> L-Serine + Orthophosphate (R00582, EC 3.1.3.3). Catalysed by phosphoserine phosphatase: serB (NCTC10297_00932).

## Reaction sequence 2 (genes listed for only part of it)
(1) Formaldehyde => Glycerone. Reaction R01440. No gene is listed for this step.
(2) Glycerone => Glycerone phosphate. Reaction R01011. No gene is listed for this step.
(3) Glycerone phosphate <=> D-Fructose 1,6-bisphosphate. D-Fructose 1,6-bisphosphate <=> Glycerone phosphate + D-Glyceraldehyde 3-phosphate (R01068, EC 4.1.2.13). Catalysed by fructose-bisphosphate aldolase, class II: fda (NCTC10297_01523).
(4) D-Fructose 1,6-bisphosphate => D-Fructose 6-phosphate. D-Fructose 1,6-bisphosphate + H2O <=> D-Fructose 6-phosphate + Orthophosphate (R00762, EC 3.1.3.11). Catalysed by fructose-1,6-bisphosphatase I: fbp_2 (NCTC10297_00917).

## Further reactions
- Glycine => L-Serine. 5,10-Methylenetetrahydrofolate + Glycine + H2O <=> Tetrahydrofolate + L-Serine (R00945, EC 2.1.2.1). Catalysed by glycine hydroxymethyltransferase: glyA2 (NCTC10297_00217).
- 2-Phospho-D-glycerate <=> Phosphoenolpyruvate. 2-Phospho-D-glycerate <=> Phosphoenolpyruvate + H2O (R00658, EC 4.2.1.11). Catalysed by enolase 1/2/3: eno (NCTC10297_01057).
- Oxaloacetate => (S)-Malate. (S)-Malate + NAD+ <=> Oxaloacetate + NADH + H+ (R00342, EC 1.1.1.37). Catalysed by malate dehydrogenase: mdh (NCTC10297_00713).
- Acetate <=> Acetyl phosphate. ATP + Acetate <=> ADP + Acetyl phosphate (R00315, EC 2.7.2.1). Catalysed by acetate kinase: ackA (NCTC10297_01973).
- Acetyl phosphate <=> Acetyl-CoA. Acetyl-CoA + Orthophosphate <=> CoA + Acetyl phosphate (R00230, EC 2.3.1.8). Catalysed by phosphate acetyltransferase: pta (NCTC10297_01972).
- (2R)-3-Sulfolactate => 3-Sulfopyruvate. (2R)-3-Sulfolactate + NAD+ <=> 3-Sulfopyruvate + NADH + H+ (R07136, EC 1.1.1.37). Catalysed by malate dehydrogenase: mdh.
- L-Serine => 5,10-Methylenetetrahydromethanopterin. L-Serine + 5,6,7,8-Tetrahydromethanopterin <=> 5,10-Methylenetetrahydromethanopterin + Glycine + H2O (R09099, EC 2.1.2.1). Catalysed by glycine hydroxymethyltransferase: glyA2.
- 2-Phospho-D-glycerate <=> 3-Phospho-D-glycerate (R01518, EC 5.4.2.11, 5.4.2.12). Catalysed by 2,3-bisphosphoglycerate-independent phosphoglycerate mutase: gpmI (NCTC10297_01274); 2,3-bisphosphoglycerate-dependent phosphoglycerate mutase: NCTC10297_00241.
- Pyruvate => Phosphoenolpyruvate. ATP + Pyruvate + H2O <=> AMP + Phosphoenolpyruvate + Orthophosphate (R00199, EC 2.7.9.2). Catalysed by pyruvate, water dikinase: ppsA (NCTC10297_01162).

## Compounds on the reference map, across all species
CO2; Pyruvate; Acetyl-CoA; Acetate; Oxaloacetate; Glycine; Glyoxylate; Formate; L-Serine; Formaldehyde; Phosphoenolpyruvate; L-Tyrosine; D-Fructose 6-phosphate; Tetrahydrofolate; Glycerone phosphate; D-Glyceraldehyde 3-phosphate; Methanol; 5,10-Methylenetetrahydrofolate; (S)-Malate; Hydroxypyruvate; Glycerone; 3-Phospho-D-glycerate; D-Ribulose 5-phosphate; Methylamine; Acetyl phosphate; D-Xylulose 5-phosphate; CO; D-Glycerate; 2-Oxoadipate; D-Fructose 1,6-bisphosphate; Tyramine; Dimethylamine; Trimethylamine; Sulfoacetaldehyde; 2-Phospho-D-glycerate; Methanofuran; Coenzyme F420; Formylmethanofuran; O-Phospho-L-serine; S-Formylglutathione; N-Methyl-L-glutamate; Reduced coenzyme F420; Trimethylamine N-oxide; 5,6,7,8-Tetrahydromethanopterin; 5-Formyl-5,6,7,8-tetrahydromethanopterin; Methane; 3-Phosphonooxypyruvate; Coenzyme M; 2-(Methylthio)ethanesulfonate; 5,10-Methenyltetrahydromethanopterin; L-Malyl-CoA; 5,10-Methylenetetrahydromethanopterin; 5-Methyl-5,6,7,8-tetrahydromethanopterin; Coenzyme B; 5-Amino-6-(1-D-ribitylamino)uracil; Coenzyme M 7-mercaptoheptanoylthreonine-phosphate heterodisulfide; 3-Sulfopyruvate; D-arabino-Hex-3-ulose 6-phosphate; (2R)-O-Phospho-3-sulfolactate; (2R)-3-Sulfolactate; S-(Hydroxymethyl)glutathione; (R)-(Homo)2-citrate; 2-Oxopimelate; 2-Oxosuberate; 7-Oxoheptanoic acid; 7-Mercaptoheptanoic acid; 7-Mercaptoheptanoylthreonine; (-)-threo-Iso(homo)2-citrate; (R)-(Homo)3-citrate; (-)-threo-Iso(homo)3-citrate; 5-Methyl-H4SPT; Tetrahydrosarcinapterin; Coenzyme F420-3; Coenzyme F420-1; Coenzyme F420-0; 7,8-Didemethyl-8-hydroxy-5-deazariboflavin; (2S)-Lactyl-2-diphospho-5'-guanosine; (2S)-2-Phospholactate; cis-(Homo)2-aconitate; cis-(Homo)3-aconitate; gamma-Glutamyltyramine; (5-Formylfuran-3-yl)methyl phosphate; [5-(Aminomethyl)furan-3-yl]methyl phosphate; [5-(Aminomethyl)furan-3-yl]methyl diphosphate; (4-{4-[2-(gamma-L-Glutamylamino)ethyl]phenoxymethyl}furan-2-yl)methanamine; 5-Amino-5-(4-hydroxybenzyl)-6-(D-ribitylimino)-5,6-dihydrouracil; Dehydro coenzyme F420-0; Enolpyruvoyl-2-diphospho-5'-guanosine

This pathway is Methane metabolism - Moraxella cuniculi.
KEGG pathway mcun00680
Class: Metabolism > Energy metabolism

Methane is metabolized principally by methanotrophs and methanogens in the global carbon cycle. Methanotrophs consume methane as the only source of carbon, while methanogens produce methane as a metabolic byproduct. Methylotrophs, which are microorganisms that can obtain energy for growth by oxidizing one-carbon compounds, such as methanol and methane, are situated between methanotrophs and methanogens. Methanogens can obtain energy for growth by converting a limited number of substrates to methane under anaerobic conditions. Three types of methanogenic pathways are known: CO2 to methane, methanol to methane, and acetate to methane. Methanogens use 2-mercaptoethanesulfonate (CoM; coenzyme M) as the terminal methyl carrier in methanogenesis and have four enzymes for CoM biosynthesis. Coenzyme B-Coenzyme M heterodisulfide reductase (Hdr), requiring for the final reaction steps of methanogenic pathway, is divided into two types: cytoplasmic HdrABC in most methanogens and membrane-bound HdrED in Methanosarcina species. In methanotrophs and methyltrophs methane is oxidized to form formaldehyde, which is at the diverging point for further oxidation to CO2 for energy source and assimilation for biosynthesis. There are three pathways that convert formaldehyde to C2 or C3 compounds: serine pathway, ribulose monophosphate pathway, and xylulose monophosphate pathway. The first two pathways are found in prokaryotes and the third is found in yeast. As a special case of methylotrophs, various amines can be used as carbon sources in trimethylamine metabolism.

## Modules complete in this genome
- Serine biosynthesis, glycerate-3P => serine (M00020)

## Related pathways
- Glycolysis / Gluconeogenesis; Pentose phosphate pathway; Glycine, serine and threonine metabolism; Lysine biosynthesis; Glyoxylate and dicarboxylate metabolism; Other carbon fixation pathways; Riboflavin metabolism; Folate biosynthesis; Nitrogen metabolism; Sulfur metabolism
